One subsystem of EMBL GEMs Streptomyces niveus SCSIO 3406, a genome-scale metabolic model of Streptomyces niveus SCSIO 3406: 3 reactions and 4 genes.
The model file names no subsystems; reactions are grouped by the subsystem or pathway that their identifiers have in BiGG, VMH, KEGG or MetaCyc, so a group may be only a fragment of its pathway.

1. FMN reductase  NADPH dependent
   FMN + H+ + NADPH => NADP+ + Flavin mononucleotide reduced  (cytosol)

2. Menaquinol oxidase  71 protons
   2 H+ [cytosol] + 0.5 O2 [cytosol] + Menaquinol 7 [cytosol] => H2O [cytosol] + 2 H+ [extracellular space] + Menaquinone 7 [cytosol]
   Genes: WP_078076259.1 and WP_078076260.1

3. NADH dehydrogenase  Menaquinone 7  no proton
   H+ + NADH + Menaquinone 7 => NAD+ + Menaquinol 7  (cytosol)
   Genes: WP_078076956.1 or WP_078079060.1

Genes: WP_078076259.1, WP_078076260.1, WP_078076956.1, WP_078079060.1

Subsystem: Membrane bioenergetics